# EFNA5
Organism: Ovis aries

Receptors in cell-cell communication lists:
- ADAM10: listed by ConnectomeDB2025; inferred from the human pair; PMID 16239146, 23108669
- EPHA1: listed by ConnectomeDB2025; inferred from the human pair; PMID 22568954
- EPHA10: listed by ConnectomeDB2025; inferred from the human pair; PMID 15777695
- EPHA2: listed by ConnectomeDB2025; inferred from the human pair; PMID 15777695, 22568954
- EPHA3: listed by ConnectomeDB2025; inferred from the human pair; PMID 20697431, 22568954, 25993310, 9245480, 9751130
- EPHA4: listed by ConnectomeDB2025; inferred from the human pair; PMID 22568954, 23385583, 23959867
- EPHA5: listed by ConnectomeDB2025; inferred from the human pair; PMID 10531456, 22568954
- EPHA6: listed by ConnectomeDB2025; inferred from the human pair; PMID 22568954
- EPHA7: listed by ConnectomeDB2025; inferred from the human pair; PMID 10366629, 22568954
- EPHA8: listed by ConnectomeDB2025; inferred from the human pair; PMID 11416136, 22568954
- EPHB2: listed by ConnectomeDB2025; inferred from the human pair; PMID 15107857, 22568954